Sulfate assimilation in Sphaerulina musiva SO2202

Class: Sulfur metabolism. Proteins placed by automatic annotation (unreviewed entries).

Member: adenylyl-sulfate kinase (EC 2.7.1.25); sulfate adenylyltransferase (EC 2.7.7.4). Genes: MET3 (SEPMUDRAFT_152436, M3ARQ2)
  adenosine 5'-phosphosulfate + ATP = 3'-phosphoadenylyl sulfate + ADP + H(+) [RHEA:24152]
  sulfate + ATP + H(+) = adenosine 5'-phosphosulfate + diphosphate [RHEA:18133]
